# Cell wall organisation > hemicellulose > xyloglucan > biosynthesis > 1,6-alpha-xylosyltransferase (XXT)

Organism: Solanum lycopersicum
Source: MapMan bin assignment (PLAZA 5.0)

Genes assigned to this bin (3):
- LOC101267405 (probable xyloglucan 6-xylosyltransferase 3)
- Solyc01g067930.4
- LOC101263199 (probable xyloglucan 6-xylosyltransferase 5)

Identifier: 21.2.1.1.2
Parent bin: Cell wall organisation > hemicellulose > xyloglucan > biosynthesis
